Pathway: Pyrimidine metabolism - Acinetobacter portensis
KEGG pathway apot00240
Organism: Acinetobacter portensis (Prokaryotes > Bacteria > other Gammaproteobacteria > Acinetobacter)
Projected from a reference pathway through KEGG orthologs, so not all of it need apply to this organism.
Class: Metabolism > Nucleotide metabolism

Pyrimidine deoxyribonucleotide biosynthesis, UDP => dTTP (module M00938, complete in this genome):
Step 1: UDP => dUDP. dUDP + Thioredoxin disulfide + H2O <=> Thioredoxin + UDP (R02018, EC 1.17.4.1). Catalysed by ribonucleoside-diphosphate reductase alpha chain: MZO21_03050; ribonucleoside-diphosphate reductase beta chain: MZO21_03045.
Step 2: dUDP <=> dUTP. ATP + dUDP <=> ADP + dUTP (R02331, EC 2.7.4.6). Catalysed by nucleoside-diphosphate kinase: ndk (MZO21_02440).
Step 3: dUTP => dUMP. dUTP + H2O <=> dUMP + Diphosphate (R02100, EC 3.6.1.23). Catalysed by dUTP diphosphatase: dut (MZO21_09610).
Step 4: dUMP => dTMP. dUMP + 5,10-Methylenetetrahydrofolate <=> Dihydrofolate + dTMP (R02101, EC 2.1.1.45). Catalysed by thymidylate synthase: thyA (MZO21_01885).
Step 5: dTMP => dTDP. ATP + dTMP <=> ADP + dTDP (R02094, EC 2.7.4.9). Catalysed by dTMP kinase: tmk (MZO21_08215).
Step 6: dTDP <=> dTTP. ATP + dTDP <=> ADP + dTTP (R02093, EC 2.7.4.6). Catalysed by nucleoside-diphosphate kinase: ndk.

Pyrimidine ribonucleotide biosynthesis, UMP => UDP/UTP,CDP/CTP (module M00052, complete in this genome):
Step 1: UMP <=> UDP. ATP + UMP <=> ADP + UDP (R00158, EC 2.7.4.22). Catalysed by uridylate kinase: pyrH (MZO21_07245).
Step 2: UDP <=> UTP. ATP + UDP <=> ADP + UTP (R00156, EC 2.7.4.6). Catalysed by nucleoside-diphosphate kinase: ndk.
Step 3: UTP => CTP. ATP + UTP + Ammonia <=> ADP + Orthophosphate + CTP (R00571, EC 6.3.4.2). Catalysed by CTP synthase: MZO21_06470. Alternatively: ATP + UTP + L-Glutamine + H2O <=> ADP + Orthophosphate + CTP + L-Glutamate (R00573, EC 6.3.4.2). Catalysed by CTP synthase: MZO21_06470.
Step 4: CTP <=> CDP. ATP + CDP <=> ADP + CTP (R00570, EC 2.7.4.6). Catalysed by nucleoside-diphosphate kinase: ndk.

Deoxyribonucleotide biosynthesis, ADP/GDP/CDP/UDP => dATP/dGTP/dCTP/dUTP (module M00053, complete in this genome):
Step 1: ADP => dADP. dADP + Thioredoxin disulfide + H2O <=> Thioredoxin + ADP (R02017, EC 1.17.4.1). Catalysed by ribonucleoside-diphosphate reductase alpha chain: MZO21_03050; ribonucleoside-diphosphate reductase beta chain: MZO21_03045.
Step 2: dADP => dATP. ATP + dADP <=> ADP + dATP (R01137, EC 2.7.4.6). Catalysed by nucleoside-diphosphate kinase: ndk.
Step 3: New starting compound: GDP => dGDP. dGDP + Thioredoxin disulfide + H2O <=> GDP + Thioredoxin (R02019, EC 1.17.4.1). Catalysed by ribonucleoside-diphosphate reductase alpha chain: MZO21_03050; ribonucleoside-diphosphate reductase beta chain: MZO21_03045.
Step 4: dGDP => dGTP. ATP + dGDP <=> ADP + dGTP (R01857, EC 2.7.4.6). Catalysed by nucleoside-diphosphate kinase: ndk.
Step 5: New starting compound: CDP => dCDP. dCDP + Thioredoxin disulfide + H2O <=> Thioredoxin + CDP (R02024, EC 1.17.4.1). Catalysed by ribonucleoside-diphosphate reductase alpha chain: MZO21_03050; ribonucleoside-diphosphate reductase beta chain: MZO21_03045.
Step 6: dCDP <=> dCTP. ATP + dCDP <=> ADP + dCTP (R02326, EC 2.7.4.6). Catalysed by nucleoside-diphosphate kinase: ndk.
Step 7: New starting compound: UDP => dUDP. Reaction R02018 (MZO21_03050, MZO21_03045), as in step 1 of module M00938.
Step 8: dUDP <=> dUTP. Reaction R02331 (ndk), as in step 2 of module M00938.

De novo pyrimidine biosynthesis, glutamine (+ PRPP) => UMP (module M00051, partly present):
Step 1: L-Glutamine => Carbamoyl phosphate. 2 ATP + L-Glutamine + HCO3- + H2O <=> 2 ADP + Orthophosphate + L-Glutamate + Carbamoyl phosphate (R00575, EC 6.3.5.5). Catalysed by carbamoyl-phosphate synthase large subunit: carB (MZO21_08975); carbamoyl-phosphate synthase small subunit: carA (MZO21_08970).
Step 2: Carbamoyl phosphate => N-Carbamoyl-L-aspartate. Carbamoyl phosphate + L-Aspartate <=> Orthophosphate + N-Carbamoyl-L-aspartate (R01397, EC 2.1.3.2). Catalysed by aspartate carbamoyltransferase catalytic subunit: MZO21_05415.
Step 3: N-Carbamoyl-L-aspartate <=> (S)-Dihydroorotate. (S)-Dihydroorotate + H2O <=> N-Carbamoyl-L-aspartate (R01993, EC 3.5.2.3). Catalysed by dihydroorotase: pyrC (MZO21_04310), MZO21_05420.
Step 4: (S)-Dihydroorotate <=> Orotate. (S)-Dihydroorotate + Quinone <=> Orotate + Hydroquinone (R01868, EC 1.3.5.2). Catalysed by dihydroorotate dehydrogenase: MZO21_05505.
Step 5: Orotate + 5-Phospho-alpha-D-ribose 1-diphosphate <=> Orotidine 5'-phosphate. Orotidine 5'-phosphate + Diphosphate <=> Orotate + 5-Phospho-alpha-D-ribose 1-diphosphate (R01870, EC 2.4.2.10). Catalysed by orotate phosphoribosyltransferase: pyrE (MZO21_00555).
Step 6: Orotidine 5'-phosphate => UMP. Orotidine 5'-phosphate <=> UMP + CO2 (R00965, EC 4.1.1.23). Catalysed by orotidine-5'-phosphate decarboxylase: pyrF (MZO21_07345).

Further reactions:
Uracil => (Z)-3-Ureidoacrylate peracid. Uracil + Reduced FMN + Oxygen <=> (Z)-3-Ureidoacrylate peracid + FMN (R09936, EC 1.14.99.46). Catalysed by flavin reductase: MZO21_04110.
Uracil => UMP. UMP + Diphosphate <=> Uracil + 5-Phospho-alpha-D-ribose 1-diphosphate (R00966, EC 2.4.2.9). Catalysed by uracil phosphoribosyltransferase: upp (MZO21_03510).
UMP => Uridine. UMP + H2O <=> Uridine + Orthophosphate (R00963, EC 3.1.3.5). Catalysed by 5'/3'-nucleotidase: surE (MZO21_05175).
Uridine <=> Uracil. Uridine + Orthophosphate <=> Uracil + alpha-D-Ribose 1-phosphate (R01876, EC 2.4.2.2). Catalysed by purine/pyrimidine-nucleoside phosphorylase: MZO21_11270.
dUMP => dUDP. ATP + dUMP <=> ADP + dUDP (R02098, EC 2.7.4.9). Catalysed by dTMP kinase: tmk.
dUMP => Deoxyuridine. dUMP + H2O <=> Deoxyuridine + Orthophosphate (R02102, EC 3.1.3.5). Catalysed by 5'/3'-nucleotidase: surE.
dTMP => Thymidine. dTMP + H2O <=> Thymidine + Orthophosphate (R01569, EC 3.1.3.5). Catalysed by 5'/3'-nucleotidase: surE.
Thymidine <=> Thymine + 2-Deoxy-D-ribose 1-phosphate. Thymidine + Orthophosphate <=> Thymine + 2-Deoxy-D-ribose 1-phosphate (R01570, EC 2.4.2.2). Catalysed by purine/pyrimidine-nucleoside phosphorylase: MZO21_11270.
dTTP => dTMP. dTTP + H2O <=> dTMP + Diphosphate (R11323, EC 3.6.1.-). Catalysed by nucleoside triphosphate pyrophosphatase: MZO21_03380.
UTP => UMP. UTP + H2O <=> UMP + Diphosphate (R00662, EC 3.6.1.-). Catalysed by nucleoside triphosphate pyrophosphatase: MZO21_03380.
CTP => CMP. CTP + H2O <=> CMP + Diphosphate (R00515, EC 3.6.1.-). Catalysed by nucleoside triphosphate pyrophosphatase: MZO21_03380.
Cytosine <=> Cytidine. Cytidine + Orthophosphate <=> Cytosine + alpha-D-Ribose 1-phosphate (R02296, EC 2.4.2.2). Catalysed by purine/pyrimidine-nucleoside phosphorylase: MZO21_11270.
CMP => Cytidine. CMP + H2O <=> Cytidine + Orthophosphate (R00511, EC 3.1.3.5). Catalysed by 5'/3'-nucleotidase: surE.
CMP <=> CDP. ATP + CMP <=> ADP + CDP (R00512, EC 2.7.4.25). Catalysed by CMP/dCMP kinase: cmk (MZO21_07365).
dCMP => Deoxycytidine. dCMP + H2O <=> Deoxycytidine + Orthophosphate (R01664, EC 3.1.3.5). Catalysed by 5'/3'-nucleotidase: surE.
dCMP <=> dCDP. ATP + dCMP <=> ADP + dCDP (R01665, EC 2.7.4.25). Catalysed by CMP/dCMP kinase: cmk.
2'-Deoxy-5-hydroxymethylcytidine-5'-diphosphate => 2'-Deoxy-5-hydroxymethylcytidine-5'-triphosphate. 2'-Deoxy-5-hydroxymethylcytidine-5'-diphosphate + ATP <=> 2'-Deoxy-5-hydroxymethylcytidine-5'-triphosphate + ADP (R00139, EC 2.7.4.6). Catalysed by nucleoside-diphosphate kinase: ndk.
dCTP => dUTP. dCTP + H2O <=> dUTP + Ammonia (R02325, EC 3.5.4.13). Catalysed by dCTP deaminase: dcd (MZO21_03650).
3'-UMP => Uridine. 3'-UMP + H2O <=> Uridine + Orthophosphate (R01877, EC 3.1.3.6). Catalysed by 5'/3'-nucleotidase: surE.
3'-CMP => Cytidine. 3'-CMP + H2O <=> Cytidine + Orthophosphate (R02370, EC 3.1.3.6). Catalysed by 5'/3'-nucleotidase: surE.

Modules complete in this genome:
Pyrimidine ribonucleotide biosynthesis, UMP => UDP/UTP,CDP/CTP (M00052)
Deoxyribonucleotide biosynthesis, ADP/GDP/CDP/UDP => dATP/dGTP/dCTP/dUTP (M00053)
Pyrimidine deoxyribonucleotide biosynthesis, UDP => dTTP (M00938)
